Phosphatidylinositol phosphate biosynthesis in Actinoplanes missouriensis 431

Class: Phospholipid metabolism. Proteins placed by automatic annotation (unreviewed entries).

Member. Genes: AMIS_62900 (I0HES3)
  a CDP-1,2-diacyl-sn-glycerol + 1D-myo-inositol 3-phosphate = a 1,2-diacyl-sn-glycero-3-phospho-(1D-myo-inositol-3-phosphate) + CMP + H(+) [RHEA:60504]
  1,2-di-(9Z-octadecenoyl)-sn-glycero-3-cytidine-5'-diphosphate + 1D-myo-inositol 3-phosphate = 1,2-di-(9Z-octadecenoyl)-sn-glycero-3-phospho-(1D-myo-inositol-3-phosphate) + CMP + H(+) [RHEA:61216]
